# Two-component system - Aggregatibacter aphrophilus W10433
KEGG pathway aaz02020
Organism: Aggregatibacter aphrophilus W10433 (Prokaryotes > Bacteria > other Gammaproteobacteria > Aggregatibacter)
Projected from a reference pathway through KEGG orthologs, so not all of it need apply to this organism.
Class: Environmental Information Processing > Signal transduction

Interactions and regulation (reference wiring, genes placed by orthology)
Key: -> activation, -| inhibition, => induced expression, =| repressed expression, --- binding, -+- dissociation, ..> indirect effect, -/- lost interaction, ... state change.
Nitrate/Nitrite is linked to ADJ80_02725 [narQ] (relation type not given)
ADJ80_02725 [narQ] -> ADJ80_00720 [narP] (phosphorylation)
D-Glucose 6-phosphate is linked to ADJ80_01110 [uhpC] (relation type not given)
ADJ80_01740 [cpxA] -> ADJ80_01735 [cpxR] (phosphorylation)
L-Noradrenaline/L-Adrenaline -> ADJ80_06805 [qseC]
ADJ80_06805 [qseC] -> ADJ80_06800 [qseB] (phosphorylation)
Ubiquinone/Menaquinone/2-Demethylmenaquinone -| ADJ80_10270 [arcB]
ADJ80_10270 [arcB] -> ADJ80_10810 [arcA] (phosphorylation)
glnD -> ADJ80_00330 [glnB]
L-Noradrenaline/L-Adrenaline is linked to ADJ80_06805 [qseC] (relation type not given)

Genes
ADJ80_02150: hypothetical protein [K07804]
ADJ80_09135: hypothetical protein [K09476]
ADJ80_01740: histidine kinase [K07640; EC 2.7.13.3]
ADJ80_01735: transcriptional regulator [K07662]
ADJ80_06805: sensor protein QseC [K07645; EC 2.7.13.3]
ADJ80_06800: transcriptional regulator [K07666]
ADJ80_10270: ATPase [K07648; EC 2.7.13.3]
ADJ80_10810: TorR family transcriptional regulator [K07773]
dnaA (ADJ80_04840): chromosomal replication initiation protein [K02313]
ADJ80_05740: citrate (pro-3S)-lyase [K01910; EC 6.2.1.22]
ADJ80_05735: citrate lyase subunit gamma [K01646]
ADJ80_05730: citrate lyase subunit beta [K01644; EC 4.1.3.34]
ADJ80_05725: citrate lyase subunit alpha [K01643; EC 2.8.3.10]
ADJ80_05720: 2-(5'-triphosphoribosyl)-3'-dephospho CoA synthase [K13927; EC 2.7.7.61, 2.4.2.52]
ADJ80_02530: C4-dicarboxylate ABC transporter [K07792]
ADJ80_06220: C4-dicarboxylate ABC transporter [K07792]
ADJ80_09235: malate oxidoreductase [K00027; EC 1.1.1.38]
ADJ80_02725: ATPase [K07674; EC 2.7.13.3]
ADJ80_00720: nitrate/nitrite response regulator [K07685]
ADJ80_10395: fumarate reductase [K00244; EC 1.3.5.1]
ADJ80_10400: fumarate reductase [K00245; EC 1.3.5.1]
ADJ80_10405: fumarate reductase [K00246]
ADJ80_10410: fumarate reductase [K00247]
ADJ80_01110: MFS transporter [K07783]
ADJ80_01690: carbon storage regulator [K03563]
ADJ80_05420: fimbrial protein [K02651]
ADJ80_05425: fimbrial protein [K02651]
ADJ80_05410: flp operon protein C [K02279]
ADJ80_05405: secretin [K02280]
ADJ80_05395: pilus assembly protein [K02282]
ADJ80_05385: protein dehydratase [K12510]
ADJ80_05380: pilus assembly protein TadC [K12511]
glnD (ADJ80_07180): protein-PII uridylyltransferase [K00990; EC 2.7.7.59]
ADJ80_00330: transcriptional regulator [K04751]
glnA (ADJ80_05270): glutamine synthetase [K01915; EC 6.3.1.2]
ADJ80_08220: hydrogenase 2 small subunit [K06282; EC 1.12.99.6]
ADJ80_08235: hydrogenase 2 large subunit [K06281; EC 1.12.99.6]
ADJ80_03960: cyclic AMP receptor protein [K10914]
ADJ80_10635: cytochrome d terminal oxidase subunit 1 [K00425; EC 7.1.1.7]
ADJ80_10630: cytochrome d ubiquinol oxidase subunit 2 [K00426; EC 7.1.1.7]
ADJ80_05840: sugar transporter [K01991]
ADJ80_03325: protein tyrosine phosphatase [K25307; EC 3.1.3.48]
ADJ80_05845: polysaccharide biosynthesis protein GumC [K16692; EC 2.7.10.3]
